MapMan bin: Chromatin organisation > DNA methylation > RNA-directed DNA methylation (RdDM) pathway > ssRNA polymerase (RDR2)
Species: Chenopodium quinoa
Database: MapMan bin assignment (PLAZA 5.0)
Identifier: 12.5.1.9
Parent bin: Chromatin organisation > DNA methylation > RNA-directed DNA methylation (RdDM) pathway

Genes assigned to this bin (2):
- AUR62030995
- LOC110700419 (RNA-dependent RNA polymerase 2-like)
